Vitamin B6 metabolism - Musa acuminata (dessert banana)
KEGG pathway mus00750
Organism: Musa acuminata (dessert banana) (Eukaryotes > Plants > Monocots > Banana family)
The steps and any description are KEGG's general ones. This genome's genes are matched to them by orthology.
Class: Metabolism > Metabolism of cofactors and vitamins

## Reactions
* 2-Oxo-3-hydroxy-4-phosphobutanoate <=> O-Phospho-4-hydroxy-L-threonine. O-Phospho-4-hydroxy-L-threonine + 2-Oxoglutarate <=> 2-Oxo-3-hydroxy-4-phosphobutanoate + L-Glutamate (R05085, EC 2.6.1.52). Catalysed by phosphoserine aminotransferase: 103980865, 103981462.
* Pyridoxine phosphate => Pyridoxal phosphate. Pyridoxine phosphate + Oxygen <=> Hydrogen peroxide + Pyridoxal phosphate (R00278, EC 1.4.3.5). Catalysed by pyridoxamine 5'-phosphate oxidase: 103982785; pyridoxal 5'-phosphate synthase / NAD(P)H-hydrate epimerase: 103976694.
* D-Ribose 5-phosphate + D-Glyceraldehyde 3-phosphate + L-Glutamine => Pyridoxal phosphate. D-Ribose 5-phosphate + D-Glyceraldehyde 3-phosphate + L-Glutamine <=> Pyridoxal phosphate + L-Glutamate + 3 H2O + Orthophosphate (R10089, EC 4.3.3.6). Catalysed by pyridoxal 5'-phosphate synthase pdxS subunit: 103995741, 103972766, 103974794, 103997631; pyridoxal 5'-phosphate synthase pdxT subunit: 103990383.
* O-Phospho-4-hydroxy-L-threonine => 4-Hydroxy-L-threonine. O-Phospho-4-hydroxy-L-threonine + H2O <=> 4-Hydroxy-L-threonine + Orthophosphate (R05086, EC 4.2.3.1). Catalysed by threonine synthase: 103980410, 103993906.
* Pyridoxine <=> Pyridoxal. Pyridoxine + NADP+ <=> Pyridoxal + NADPH + H+ (R01708, EC 1.1.1.65). Catalysed by pyridoxine 4-dehydrogenase: 103979479.
* Pyridoxal => Pyridoxal phosphate. ATP + Pyridoxal <=> ADP + Pyridoxal phosphate (R00174, EC 2.7.1.35). Catalysed by pyridoxine kinase: 103992186, 103987827.
* Pyridoxal phosphate => Pyridoxal. Pyridoxal phosphate + H2O <=> Pyridoxal + Orthophosphate (R00173, EC 3.1.3.74). Catalysed by pyridoxal phosphate phosphatase PHOSPHO2: 103997051, 103996222, 103991590.
* Pyridoxine <=> Pyridoxal. Pyridoxine + Oxygen <=> Pyridoxal + Hydrogen peroxide (R01711, EC 1.4.3.5). Catalysed by pyridoxamine 5'-phosphate oxidase: 103982785; pyridoxal 5'-phosphate synthase / NAD(P)H-hydrate epimerase: 103976694.
* Pyridoxine => Pyridoxine phosphate. ATP + Pyridoxine <=> ADP + Pyridoxine phosphate (R01909, EC 2.7.1.35). Catalysed by pyridoxine kinase: 103992186, 103987827.
* Pyridoxine phosphate => Pyridoxine. Pyridoxine + Orthophosphate <=> Pyridoxine phosphate + H2O (R01911, EC 3.1.3.74). Catalysed by pyridoxal phosphate phosphatase PHOSPHO2: 103997051, 103996222, 103991590.
* Pyridoxamine phosphate => Pyridoxal phosphate. Pyridoxamine phosphate + H2O + Oxygen <=> Pyridoxal phosphate + Ammonia + Hydrogen peroxide (R00277, EC 1.4.3.5). Catalysed by pyridoxamine 5'-phosphate oxidase: 103982785; pyridoxal 5'-phosphate synthase / NAD(P)H-hydrate epimerase: 103976694.
* Pyridoxamine <=> Pyridoxal. Pyridoxamine + H2O + Oxygen <=> Pyridoxal + Ammonia + Hydrogen peroxide (R01710, EC 1.4.3.5). Catalysed by pyridoxamine 5'-phosphate oxidase: 103982785; pyridoxal 5'-phosphate synthase / NAD(P)H-hydrate epimerase: 103976694.
* Pyridoxamine => Pyridoxamine phosphate. ATP + Pyridoxamine <=> ADP + Pyridoxamine phosphate (R02493, EC 2.7.1.35). Catalysed by pyridoxine kinase: 103992186, 103987827.
* Pyridoxamine phosphate => Pyridoxamine. Pyridoxamine + Orthophosphate <=> Pyridoxamine phosphate + H2O (R02494, EC 3.1.3.74). Catalysed by pyridoxal phosphate phosphatase PHOSPHO2: 103997051, 103996222, 103991590.

## Modules complete in this genome
* Pyridoxal phosphate biosynthesis, R5P + glyceraldehyde-3P + glutamine => pyridoxal-P (M00916)
